Pathway: beta-Alanine metabolism - Xanthomonas arboricola
KEGG pathway xar00410
Organism: Xanthomonas arboricola (Prokaryotes > Bacteria > other Gammaproteobacteria > Xanthomonas)
Genes are placed on KEGG's reference pathway by orthology. The organism may not use every step.
Class: Metabolism > Metabolism of other amino acids

[Reactions]
Propenoyl-CoA <=> 3-Hydroxypropionyl-CoA. 3-Hydroxypropionyl-CoA <=> Propenoyl-CoA + H2O (R03045, EC 4.2.1.17). Catalysed by 3-hydroxyacyl-CoA dehydrogenase / enoyl-CoA hydratase / 3-hydroxybutyryl-CoA epimerase: XB05_01550.
3-Oxopropanoate => Acetyl-CoA. 3-Oxopropanoate + CoA + NAD+ <=> Acetyl-CoA + CO2 + NADH + H+ (R00705, EC 1.2.1.18, 1.2.1.27). Catalysed by malonate-semialdehyde dehydrogenase (acetylating) / methylmalonate-semialdehyde dehydrogenase: XB05_01495.
3-Oxopropanoate => Acetyl-CoA. 3-Oxopropanoate + CoA + NADP+ <=> Acetyl-CoA + CO2 + NADPH + H+ (R00706, EC 1.2.1.18). Catalysed by malonate-semialdehyde dehydrogenase (acetylating) / methylmalonate-semialdehyde dehydrogenase: XB05_01495.
3-Oxopropanoate <=> beta-Alanine. L-Alanine + 3-Oxopropanoate <=> Pyruvate + beta-Alanine (R00907, EC 2.6.1.18). Catalysed by beta-alanine--pyruvate transaminase: XB05_07345.
beta-Alanine => Pantothenate. ATP + (R)-Pantoate + beta-Alanine <=> AMP + Diphosphate + Pantothenate (R02473, EC 6.3.2.1). Catalysed by pantoate--beta-alanine ligase: XB05_03990.
L-Aspartate => beta-Alanine. L-Aspartate <=> beta-Alanine + CO2 (R00489, EC 4.1.1.11). Catalysed by aspartate 1-decarboxylase: XB05_03995.
3-Aminopropanal => beta-Alanine. 3-Aminopropanal + NAD+ + H2O <=> beta-Alanine + NADH + H+ (R00904, EC 1.2.1.3). Catalysed by aldehyde dehydrogenase (NAD+): XB05_21260.
4-Aminobutyraldehyde => 4-Aminobutanoate. 4-Aminobutyraldehyde + NAD+ + H2O <=> 4-Aminobutanoate + NADH + H+ (R02549, EC 1.2.1.3). Catalysed by aldehyde dehydrogenase (NAD+): XB05_21260.

[Compounds on the reference map, across all species]
Acetyl-CoA; L-Aspartate; Malonyl-CoA; beta-Alanine; Propanoyl-CoA; Uracil; L-Histidine; 3-Oxopropanoate; Spermidine; 4-Aminobutanoate; Malonate; Carnosine; 5,6-Dihydrouracil; 4-Aminobutyraldehyde; Spermine; Propynoate; Pantothenate; Propenoyl-CoA; 1,3-Diaminopropane; 3-Hydroxypropanoate; N-Acetyl-beta-alanine; beta-Alanyl-N(pi)-methyl-L-histidine; beta-Alanyl-CoA; 3-Ureidopropionate; D-4'-Phosphopantothenate; Quinolinate; beta-Alanyl-L-arginine; beta-Alanyl-L-lysine; 3-Aminopropanal; 3-Hydroxypropionyl-CoA; beta-Nitropropanoate; 3-Aminopropiononitrile

[Related pathways]
Fatty acid biosynthesis; Pyrimidine metabolism; Alanine, aspartate and glutamate metabolism; Arginine and proline metabolism; Cyanoamino acid metabolism; Propanoate metabolism; Pantothenate and CoA biosynthesis
